A KEGG organism pathway
Organism: Luteolibacter luteus (Prokaryotes > Bacteria > Verrucomicrobiota > Luteolibacter)
Projected from a reference pathway through KEGG orthologs, so not all of it need apply to this organism.

Interactions and regulation (reference wiring, genes placed by orthology):
  ptsP activates HHL09_07450 [ptsH] by phosphorylation.
  HHL09_07450 [ptsH] activates HHL09_10370 [fruB] by phosphorylation.
  Nitrogen is linked to HHL09_25805 [ptsN] (relation type not given).

Genes:
  ptsP (HHL09_07445): phosphoenolpyruvate--protein phosphotransferase [K08483; EC 2.7.3.9]
  HHL09_07450: HPr family phosphocarrier protein [K02784]
  HHL09_10370: PTS sugar transporter subunit IIA [K02768; EC 2.7.1.202]
  HHL09_25805: PTS sugar transporter subunit IIA [K02806; EC 2.7.1.-]

This pathway is Phosphotransferase system (PTS) - Luteolibacter luteus.
KEGG pathway luo02060
Class: Environmental Information Processing > Membrane transport
